# Carubv10027246m.g targets (part 1 of 2)

Organism: Capsella rubella
Source: PlantRegMap
Method: promoter scan with the factor's binding motif, no further support

Genes with the motif in their promoter (1810):
Carubv10000002m.g, Carubv10000043m.g, Carubv10000067m.g, Carubv10000071m.g, Carubv10000088m.g, Carubv10000091m.g, Carubv10000097m.g, Carubv10000116m.g, Carubv10000118m.g, Carubv10000135m.g, Carubv10000149m.g, Carubv10000168m.g, Carubv10000181m.g, Carubv10000215m.g, Carubv10000237m.g, Carubv10000269m.g, Carubv10000281m.g, Carubv10000294m.g, Carubv10000311m.g, Carubv10000324m.g, Carubv10000329m.g, Carubv10000342m.g, Carubv10000344m.g, Carubv10000350m.g, Carubv10000380m.g,
Carubv10000401m.g, Carubv10000409m.g, Carubv10000479m.g, Carubv10000488m.g, Carubv10000491m.g, Carubv10000494m.g, Carubv10000508m.g, Carubv10000556m.g, Carubv10000568m.g, Carubv10000573m.g, Carubv10000622m.g, Carubv10000647m.g, Carubv10000670m.g, Carubv10000693m.g, Carubv10000713m.g, Carubv10000720m.g, Carubv10000754m.g, Carubv10000768m.g, Carubv10000791m.g, Carubv10000869m.g, Carubv10000893m.g, Carubv10000898m.g, Carubv10000904m.g, Carubv10000979m.g, Carubv10000998m.g,
Carubv10001001m.g, Carubv10001002m.g, Carubv10001042m.g, Carubv10001076m.g, Carubv10001077m.g, Carubv10001097m.g, Carubv10001102m.g, Carubv10001138m.g, Carubv10001147m.g, Carubv10001155m.g, Carubv10001168m.g, Carubv10001214m.g, Carubv10001230m.g, Carubv10001234m.g, Carubv10001245m.g, Carubv10001255m.g, Carubv10001335m.g, Carubv10001336m.g, Carubv10001370m.g, Carubv10001377m.g, Carubv10001387m.g, Carubv10001391m.g, Carubv10001403m.g, Carubv10001412m.g, Carubv10001419m.g,
Carubv10001432m.g, Carubv10001456m.g, Carubv10001469m.g, Carubv10001476m.g, Carubv10001492m.g, Carubv10001508m.g, Carubv10001543m.g, Carubv10001547m.g, Carubv10001640m.g, Carubv10001655m.g, Carubv10001667m.g, Carubv10001676m.g, Carubv10001705m.g, Carubv10001731m.g, Carubv10001734m.g, Carubv10001759m.g, Carubv10001782m.g, Carubv10001792m.g, Carubv10001822m.g, Carubv10001823m.g, Carubv10001836m.g, Carubv10001841m.g, Carubv10001893m.g, Carubv10001894m.g, Carubv10001897m.g,
Carubv10001913m.g, Carubv10001916m.g, Carubv10001929m.g, Carubv10001966m.g, Carubv10001973m.g, Carubv10002081m.g, Carubv10002139m.g, Carubv10002160m.g, Carubv10002203m.g, Carubv10002204m.g, Carubv10002212m.g, Carubv10002213m.g, Carubv10002214m.g, Carubv10002251m.g, Carubv10002268m.g, Carubv10002279m.g, Carubv10002286m.g, Carubv10002297m.g, Carubv10002302m.g, Carubv10002312m.g, Carubv10002335m.g, Carubv10002343m.g, Carubv10002363m.g, Carubv10002390m.g, Carubv10002411m.g,
Carubv10002414m.g, Carubv10002429m.g, Carubv10002433m.g, Carubv10002434m.g, Carubv10002439m.g, Carubv10002445m.g, Carubv10002453m.g, Carubv10002456m.g, Carubv10002474m.g, Carubv10002479m.g, Carubv10002482m.g, Carubv10002486m.g, Carubv10002499m.g, Carubv10002515m.g, Carubv10002518m.g, Carubv10002519m.g, Carubv10002541m.g, Carubv10002545m.g, Carubv10002551m.g, Carubv10002553m.g, Carubv10002557m.g, Carubv10002562m.g, Carubv10002564m.g, Carubv10002575m.g, Carubv10002583m.g,
Carubv10002598m.g, Carubv10002605m.g, Carubv10002611m.g, Carubv10002618m.g, Carubv10002645m.g, Carubv10002684m.g, Carubv10002687m.g, Carubv10002720m.g, Carubv10002722m.g, Carubv10002745m.g, Carubv10002764m.g, Carubv10002775m.g, Carubv10002810m.g, Carubv10002812m.g, Carubv10002816m.g, Carubv10002831m.g, Carubv10002854m.g, Carubv10002867m.g, Carubv10002887m.g, Carubv10002898m.g, Carubv10002901m.g, Carubv10002911m.g, Carubv10002917m.g, Carubv10002930m.g, Carubv10002940m.g,
Carubv10002941m.g, Carubv10002944m.g, Carubv10002945m.g, Carubv10002960m.g, Carubv10002980m.g, Carubv10002982m.g, Carubv10002985m.g, Carubv10002994m.g, Carubv10003000m.g, Carubv10003002m.g, Carubv10003020m.g, Carubv10003022m.g, Carubv10003023m.g, Carubv10003030m.g, Carubv10003041m.g, Carubv10003064m.g, Carubv10003082m.g, Carubv10003102m.g, Carubv10003115m.g, Carubv10003133m.g, Carubv10003137m.g, Carubv10003150m.g, Carubv10003153m.g, Carubv10003168m.g, Carubv10003199m.g,
Carubv10003214m.g, Carubv10003219m.g, Carubv10003234m.g, Carubv10003254m.g, Carubv10003257m.g, Carubv10003259m.g, Carubv10003265m.g, Carubv10003270m.g, Carubv10003289m.g, Carubv10003301m.g, Carubv10003311m.g, Carubv10003346m.g, Carubv10003353m.g, Carubv10003363m.g, Carubv10003384m.g, Carubv10003392m.g, Carubv10003393m.g, Carubv10003409m.g, Carubv10003410m.g, Carubv10003422m.g, Carubv10003437m.g, Carubv10003438m.g, Carubv10003453m.g, Carubv10003457m.g, Carubv10003463m.g,
Carubv10003465m.g, Carubv10003470m.g, Carubv10003484m.g, Carubv10003493m.g, Carubv10003503m.g, Carubv10003509m.g, Carubv10003519m.g, Carubv10003520m.g, Carubv10003535m.g, Carubv10003537m.g, Carubv10003546m.g, Carubv10003549m.g, Carubv10003561m.g, Carubv10003562m.g, Carubv10003567m.g, Carubv10003587m.g, Carubv10003592m.g, Carubv10003614m.g, Carubv10003628m.g, Carubv10003629m.g, Carubv10003641m.g, Carubv10003650m.g, Carubv10003668m.g, Carubv10003675m.g, Carubv10003682m.g,
Carubv10003683m.g, Carubv10003696m.g, Carubv10003704m.g, Carubv10003721m.g, Carubv10003724m.g, Carubv10003733m.g, Carubv10003741m.g, Carubv10003745m.g, Carubv10003768m.g, Carubv10003791m.g, Carubv10003795m.g, Carubv10003813m.g, Carubv10003827m.g, Carubv10003830m.g, Carubv10003833m.g, Carubv10003864m.g, Carubv10003883m.g, Carubv10003895m.g, Carubv10003905m.g, Carubv10003911m.g, Carubv10003931m.g, Carubv10003935m.g, Carubv10003937m.g, Carubv10003956m.g, Carubv10003973m.g,
Carubv10004017m.g, Carubv10004024m.g, Carubv10004025m.g, Carubv10004026m.g, Carubv10004051m.g, Carubv10004082m.g, Carubv10004110m.g, Carubv10004121m.g, Carubv10004147m.g, Carubv10004156m.g, Carubv10004181m.g, Carubv10004240m.g, Carubv10004284m.g, Carubv10004285m.g, Carubv10004311m.g, Carubv10004320m.g, Carubv10004329m.g, Carubv10004336m.g, Carubv10004361m.g, Carubv10004375m.g, Carubv10004381m.g, Carubv10004424m.g, Carubv10004433m.g, Carubv10004442m.g, Carubv10004446m.g,
Carubv10004459m.g, Carubv10004464m.g, Carubv10004468m.g, Carubv10004479m.g, Carubv10004491m.g, Carubv10004562m.g, Carubv10004571m.g, Carubv10004652m.g, Carubv10004662m.g, Carubv10004663m.g, Carubv10004722m.g, Carubv10004754m.g, Carubv10004776m.g, Carubv10004780m.g, Carubv10004802m.g, Carubv10004852m.g, Carubv10004870m.g, Carubv10004876m.g, Carubv10004881m.g, Carubv10004937m.g, Carubv10005035m.g, Carubv10005052m.g, Carubv10005068m.g, Carubv10005074m.g, Carubv10005091m.g,
Carubv10005103m.g, Carubv10005113m.g, Carubv10005125m.g, Carubv10005176m.g, Carubv10005182m.g, Carubv10005188m.g, Carubv10005191m.g, Carubv10005212m.g, Carubv10005225m.g, Carubv10005242m.g, Carubv10005244m.g, Carubv10005253m.g, Carubv10005258m.g, Carubv10005300m.g, Carubv10005325m.g, Carubv10005332m.g, Carubv10005401m.g, Carubv10005417m.g, Carubv10005445m.g, Carubv10005467m.g, Carubv10005512m.g, Carubv10005546m.g, Carubv10005556m.g, Carubv10005571m.g, Carubv10005606m.g,
Carubv10005619m.g, Carubv10005674m.g, Carubv10005679m.g, Carubv10005698m.g, Carubv10005714m.g, Carubv10005724m.g, Carubv10005725m.g, Carubv10005731m.g, Carubv10005769m.g, Carubv10005774m.g, Carubv10005788m.g, Carubv10005799m.g, Carubv10005805m.g, Carubv10005849m.g, Carubv10005912m.g, Carubv10005937m.g, Carubv10005945m.g, Carubv10005949m.g, Carubv10005978m.g, Carubv10006012m.g, Carubv10006019m.g, Carubv10006030m.g, Carubv10006031m.g, Carubv10006075m.g, Carubv10006118m.g,
Carubv10006130m.g, Carubv10006179m.g, Carubv10006222m.g, Carubv10006232m.g, Carubv10006257m.g, Carubv10006302m.g, Carubv10006304m.g, Carubv10006318m.g, Carubv10006342m.g, Carubv10006425m.g, Carubv10006426m.g, Carubv10006433m.g, Carubv10006442m.g, Carubv10006448m.g, Carubv10006468m.g, Carubv10006487m.g, Carubv10006506m.g, Carubv10006531m.g, Carubv10006561m.g, Carubv10006566m.g, Carubv10006603m.g, Carubv10006609m.g, Carubv10006615m.g, Carubv10006645m.g, Carubv10006648m.g,
Carubv10006655m.g, Carubv10006667m.g, Carubv10006678m.g, Carubv10006691m.g, Carubv10006698m.g, Carubv10006699m.g, Carubv10006700m.g, Carubv10006717m.g, Carubv10006721m.g, Carubv10006731m.g, Carubv10006751m.g, Carubv10006790m.g, Carubv10006802m.g, Carubv10006809m.g, Carubv10006810m.g, Carubv10006816m.g, Carubv10006819m.g, Carubv10006824m.g, Carubv10006825m.g, Carubv10006827m.g, Carubv10006832m.g, Carubv10006845m.g, Carubv10006860m.g, Carubv10006875m.g, Carubv10006897m.g,
Carubv10006902m.g, Carubv10006908m.g, Carubv10006913m.g, Carubv10006961m.g, Carubv10006965m.g, Carubv10006967m.g, Carubv10006978m.g, Carubv10006986m.g, Carubv10006996m.g, Carubv10007000m.g, Carubv10007015m.g, Carubv10007019m.g, Carubv10007033m.g, Carubv10007039m.g, Carubv10007048m.g, Carubv10007056m.g, Carubv10007057m.g, Carubv10007064m.g, Carubv10007069m.g, Carubv10007082m.g, Carubv10007086m.g, Carubv10007098m.g, Carubv10007119m.g, Carubv10007121m.g, Carubv10007131m.g,
Carubv10007145m.g, Carubv10007156m.g, Carubv10007173m.g, Carubv10007176m.g, Carubv10007183m.g, Carubv10007184m.g, Carubv10007188m.g, Carubv10007189m.g, Carubv10007197m.g, Carubv10007198m.g, Carubv10007200m.g, Carubv10007203m.g, Carubv10007223m.g, Carubv10007239m.g, Carubv10007244m.g, Carubv10007245m.g, Carubv10007285m.g, Carubv10007296m.g, Carubv10007297m.g, Carubv10007321m.g, Carubv10007329m.g, Carubv10007334m.g, Carubv10007351m.g, Carubv10007361m.g, Carubv10007362m.g,
Carubv10007372m.g, Carubv10007381m.g, Carubv10007408m.g, Carubv10007413m.g, Carubv10007424m.g, Carubv10007436m.g, Carubv10007446m.g, Carubv10007450m.g, Carubv10007476m.g, Carubv10007478m.g, Carubv10007479m.g, Carubv10007496m.g, Carubv10007511m.g, Carubv10007530m.g, Carubv10007536m.g, Carubv10007559m.g, Carubv10007561m.g, Carubv10007577m.g, Carubv10007586m.g, Carubv10007588m.g, Carubv10007601m.g, Carubv10007603m.g, Carubv10007622m.g, Carubv10007635m.g, Carubv10007676m.g,
Carubv10007678m.g, Carubv10007680m.g, Carubv10007719m.g, Carubv10007727m.g, Carubv10007782m.g, Carubv10007784m.g, Carubv10007803m.g, Carubv10007805m.g, Carubv10007838m.g, Carubv10007841m.g, Carubv10007850m.g, Carubv10007851m.g, Carubv10007854m.g, Carubv10007855m.g, Carubv10007857m.g, Carubv10007873m.g, Carubv10007876m.g, Carubv10007880m.g, Carubv10007894m.g, Carubv10007907m.g, Carubv10007912m.g, Carubv10007913m.g, Carubv10007921m.g, Carubv10007941m.g, Carubv10007961m.g,
Carubv10007973m.g, Carubv10007980m.g, Carubv10007987m.g, Carubv10008014m.g, Carubv10008015m.g, Carubv10008039m.g, Carubv10008071m.g, Carubv10008078m.g, Carubv10008099m.g, Carubv10008122m.g, Carubv10008126m.g, Carubv10008134m.g, Carubv10008145m.g, Carubv10008157m.g, Carubv10008167m.g, Carubv10008192m.g, Carubv10008195m.g, Carubv10008218m.g, Carubv10008236m.g, Carubv10008238m.g, Carubv10008247m.g, Carubv10008255m.g, Carubv10008260m.g, Carubv10008264m.g, Carubv10008285m.g,
Carubv10008321m.g, Carubv10008337m.g, Carubv10008338m.g, Carubv10008343m.g, Carubv10008360m.g, Carubv10008414m.g, Carubv10008463m.g, Carubv10008467m.g, Carubv10008468m.g, Carubv10008472m.g, Carubv10008484m.g, Carubv10008543m.g, Carubv10008556m.g, Carubv10008559m.g, Carubv10008608m.g, Carubv10008610m.g, Carubv10008623m.g, Carubv10008663m.g, Carubv10008673m.g, Carubv10008678m.g, Carubv10008713m.g, Carubv10008726m.g, Carubv10008730m.g, Carubv10008775m.g, Carubv10008815m.g,
Carubv10008822m.g, Carubv10008832m.g, Carubv10008840m.g, Carubv10008852m.g, Carubv10008854m.g, Carubv10008885m.g, Carubv10008925m.g, Carubv10008939m.g, Carubv10008942m.g, Carubv10008962m.g, Carubv10008971m.g, Carubv10008981m.g, Carubv10008986m.g, Carubv10008998m.g, Carubv10009006m.g, Carubv10009047m.g, Carubv10009048m.g, Carubv10009063m.g, Carubv10009075m.g, Carubv10009090m.g, Carubv10009120m.g, Carubv10009124m.g, Carubv10009157m.g, Carubv10009192m.g, Carubv10009194m.g,
Carubv10009209m.g, Carubv10009258m.g, Carubv10009313m.g, Carubv10009323m.g, Carubv10009327m.g, Carubv10009341m.g, Carubv10009350m.g, Carubv10009372m.g, Carubv10009373m.g, Carubv10009379m.g, Carubv10009385m.g, Carubv10009411m.g, Carubv10009421m.g, Carubv10009429m.g, Carubv10009435m.g, Carubv10009436m.g, Carubv10009443m.g, Carubv10009475m.g, Carubv10009477m.g, Carubv10009506m.g, Carubv10009512m.g, Carubv10009536m.g, Carubv10009558m.g, Carubv10009562m.g, Carubv10009573m.g,
Carubv10009634m.g, Carubv10009644m.g, Carubv10009678m.g, Carubv10009724m.g, Carubv10009736m.g, Carubv10009750m.g, Carubv10009753m.g, Carubv10009754m.g, Carubv10009791m.g, Carubv10009793m.g, Carubv10009816m.g, Carubv10009822m.g, Carubv10009825m.g, Carubv10009846m.g, Carubv10009851m.g, Carubv10009857m.g, Carubv10009869m.g, Carubv10009886m.g, Carubv10009890m.g, Carubv10009915m.g, Carubv10009945m.g, Carubv10009969m.g, Carubv10010042m.g, Carubv10010061m.g, Carubv10010091m.g,
Carubv10010100m.g, Carubv10010133m.g, Carubv10010157m.g, Carubv10010171m.g, Carubv10010175m.g, Carubv10010194m.g, Carubv10010203m.g, Carubv10010244m.g, Carubv10010284m.g, Carubv10010319m.g, Carubv10010331m.g, Carubv10010355m.g, Carubv10010364m.g, Carubv10010371m.g, Carubv10010377m.g, Carubv10010383m.g, Carubv10010391m.g, Carubv10010408m.g, Carubv10010447m.g, Carubv10010459m.g, Carubv10010465m.g, Carubv10010489m.g, Carubv10010493m.g, Carubv10010495m.g, Carubv10010507m.g,
Carubv10010516m.g, Carubv10010542m.g, Carubv10010570m.g, Carubv10010572m.g, Carubv10010584m.g, Carubv10010592m.g, Carubv10010619m.g, Carubv10010626m.g, Carubv10010628m.g, Carubv10010629m.g, Carubv10010652m.g, Carubv10010661m.g, Carubv10010664m.g, Carubv10010677m.g, Carubv10010685m.g, Carubv10010765m.g, Carubv10010791m.g, Carubv10010799m.g, Carubv10010802m.g, Carubv10010821m.g, Carubv10010822m.g, Carubv10010847m.g, Carubv10010854m.g, Carubv10010859m.g, Carubv10010893m.g,
Carubv10010937m.g, Carubv10010941m.g, Carubv10010944m.g, Carubv10010970m.g, Carubv10010973m.g, Carubv10010991m.g, Carubv10010997m.g, Carubv10010998m.g, Carubv10011002m.g, Carubv10011003m.g, Carubv10011009m.g, Carubv10011032m.g, Carubv10011063m.g, Carubv10011101m.g, Carubv10011121m.g, Carubv10011132m.g, Carubv10011139m.g, Carubv10011145m.g, Carubv10011155m.g, Carubv10011180m.g, Carubv10011186m.g, Carubv10011188m.g, Carubv10011206m.g, Carubv10011234m.g, Carubv10011277m.g,
Carubv10011285m.g, Carubv10011298m.g, Carubv10011301m.g, Carubv10011333m.g, Carubv10011358m.g, Carubv10011371m.g, Carubv10011375m.g, Carubv10011397m.g, Carubv10011398m.g, Carubv10011406m.g, Carubv10011450m.g, Carubv10011460m.g, Carubv10011461m.g, Carubv10011463m.g, Carubv10011464m.g, Carubv10011501m.g, Carubv10011518m.g, Carubv10011519m.g, Carubv10011546m.g, Carubv10011553m.g, Carubv10011558m.g, Carubv10011563m.g, Carubv10011579m.g, Carubv10011587m.g, Carubv10011598m.g,
Carubv10011644m.g, Carubv10011676m.g, Carubv10011733m.g, Carubv10011735m.g, Carubv10011743m.g, Carubv10011797m.g, Carubv10011820m.g, Carubv10011825m.g, Carubv10011826m.g, Carubv10011828m.g, Carubv10011837m.g, Carubv10011844m.g, Carubv10011847m.g, Carubv10011865m.g, Carubv10011873m.g, Carubv10011878m.g, Carubv10011890m.g, Carubv10011912m.g, Carubv10011913m.g, Carubv10011924m.g, Carubv10011929m.g, Carubv10011937m.g, Carubv10011944m.g, Carubv10011945m.g, Carubv10011955m.g,
Carubv10011957m.g, Carubv10011964m.g, Carubv10011977m.g, Carubv10011986m.g, Carubv10011987m.g, Carubv10011999m.g, Carubv10012014m.g, Carubv10012073m.g, Carubv10012080m.g, Carubv10012097m.g, Carubv10012099m.g, Carubv10012101m.g, Carubv10012122m.g, Carubv10012126m.g, Carubv10012161m.g, Carubv10012166m.g, Carubv10012176m.g, Carubv10012178m.g, Carubv10012196m.g, Carubv10012197m.g, Carubv10012202m.g, Carubv10012208m.g, Carubv10012217m.g, Carubv10012218m.g, Carubv10012227m.g,
Carubv10012258m.g, Carubv10012284m.g, Carubv10012285m.g, Carubv10012311m.g, Carubv10012331m.g, Carubv10012351m.g, Carubv10012360m.g, Carubv10012370m.g, Carubv10012383m.g, Carubv10012385m.g, Carubv10012387m.g, Carubv10012397m.g, Carubv10012421m.g, Carubv10012438m.g, Carubv10012443m.g, Carubv10012446m.g, Carubv10012454m.g, Carubv10012486m.g, Carubv10012497m.g, Carubv10012511m.g, Carubv10012512m.g, Carubv10012528m.g, Carubv10012541m.g, Carubv10012584m.g, Carubv10012593m.g,
Carubv10012620m.g, Carubv10012624m.g, Carubv10012629m.g, Carubv10012644m.g, Carubv10012676m.g, Carubv10012692m.g, Carubv10012693m.g, Carubv10012708m.g, Carubv10012715m.g, Carubv10012716m.g, Carubv10012725m.g, Carubv10012726m.g, Carubv10012727m.g, Carubv10012731m.g, Carubv10012750m.g, Carubv10012778m.g, Carubv10012779m.g, Carubv10012789m.g, Carubv10012804m.g, Carubv10012847m.g, Carubv10012855m.g, Carubv10012863m.g, Carubv10012865m.g, Carubv10012879m.g, Carubv10012883m.g,
Carubv10012884m.g, Carubv10012898m.g, Carubv10012918m.g, Carubv10012929m.g, Carubv10012955m.g, Carubv10012968m.g, Carubv10012977m.g, Carubv10012989m.g, Carubv10013000m.g, Carubv10013038m.g, Carubv10013044m.g, Carubv10013099m.g, Carubv10013114m.g, Carubv10013115m.g, Carubv10013117m.g, Carubv10013149m.g, Carubv10013161m.g, Carubv10013163m.g, Carubv10013190m.g, Carubv10013203m.g, Carubv10013222m.g, Carubv10013239m.g, Carubv10013264m.g, Carubv10013272m.g, Carubv10013310m.g,
Carubv10013323m.g, Carubv10013351m.g, Carubv10013421m.g, Carubv10013433m.g, Carubv10013499m.g, Carubv10013521m.g, Carubv10013527m.g, Carubv10013531m.g, Carubv10013578m.g, Carubv10013622m.g, Carubv10013649m.g, Carubv10013666m.g, Carubv10013672m.g, Carubv10013717m.g, Carubv10013732m.g, Carubv10013742m.g, Carubv10013766m.g, Carubv10013768m.g, Carubv10013774m.g, Carubv10013778m.g, Carubv10013805m.g, Carubv10013806m.g, Carubv10013823m.g, Carubv10013841m.g, Carubv10013845m.g,
Carubv10013854m.g, Carubv10013861m.g, Carubv10013867m.g, Carubv10013874m.g, Carubv10013878m.g, Carubv10013880m.g, Carubv10013895m.g, Carubv10013928m.g, Carubv10013931m.g, Carubv10013959m.g, Carubv10013975m.g, Carubv10013977m.g, Carubv10014065m.g, Carubv10014099m.g, Carubv10014117m.g, Carubv10014142m.g, Carubv10014145m.g, Carubv10014155m.g, Carubv10014186m.g, Carubv10014225m.g, Carubv10014254m.g, Carubv10014257m.g, Carubv10014374m.g, Carubv10014384m.g, Carubv10014415m.g
